Organism: Elaeis guineensis
Source: OilpalmCyc enzyme list, placed on PMN pathways by enzyme name (computationally predicted pathway/genome database)

Steps:
1. L-glutamate + glyoxylate <=> 2-oxoglutarate + glycine (EC 2.6.1.4)
   enzyme: glycine transaminase, encoded by p5.00_sc00032_p0075, p5.00_sc01085_p0002
2. glyoxylate + L-serine <=> glycine + hydroxypyruvate (EC 2.6.1.45)
   enzyme: serine-glyoxylate aminotransferase, encoded by p5.00_sc00032_p0075, p5.00_sc01085_p0002
3. L-threonine <=> glycine + acetaldehyde (EC 4.1.2.48, 4.1.2.5)
   enzyme: threonine aldolase, encoded by p5.00_sc00356_p0025
4. L-serine + a tetrahydrofolate <=> glycine + a 5,10-methylenetetrahydrofolate + H2O (EC 2.1.2.1)
   enzyme: 5,10-methylenetetrahydrofolate:glycine hydroxymethyltransferase, encoded by p5.00_sc00045_p0147, p5.00_sc00051_p0023, p5.00_sc00012_p0203, p5.00_sc00230_p0012, p5.00_sc00082_p0042, p5.00_sc00716_p0003

Genes (9): p5.00_sc00032_p0075, p5.00_sc01085_p0002, p5.00_sc00356_p0025, p5.00_sc00045_p0147, p5.00_sc00051_p0023, p5.00_sc00012_p0203, p5.00_sc00230_p0012, p5.00_sc00082_p0042, p5.00_sc00716_p0003

Pathway name: glycine biosynthesis

Identifier: GLYSYN2-PWY
Pathway class: Glycine Biosynthesis
Linked pathways: L-threonine -> L-threonine biosynthesis; L-serine -> L-serine biosynthesis I
Evidence in the reference record: computational

Summary (from the reference record of this pathway):
In plants, glycine can be generated from at least three routes. One involves serine hydroxymethyltransferase. Serine hydroxymethyltransferase catalyzes a reversible reaction, the interconversion of serine and glycine. The reaction equilibrium slightly favors glycine production. In leaves, during photorespiration when the high concentration of glycine is produced, the reaction is driven towards serine biosynthesis. In roots and other non-photorespiratory tissues, the enzyme more likely contributes to glycine biosynthesis. The Arabidopsis genome has at least five predicted serine hydroxymethyltransferase genes. Two of them have mitochondrial targeting signals, and the other three don't have any organelle targeting signals and probably cytosolic[PMID 10806255]. However, their molecular functions and in vivo roles remain to be characterized. Another route of glycine biosynthesis is via threonine aldolase, which converts threonine to glycine and acetaldehyde. There are two genes in Arabidopsis encoding functional threonine aldolase. Knock-out mutants of THA1 have a 50-fold buildup of threonine and a 50% decrease of glycine content in seedlings. Knock-out mutants of THA2 is lethal. The THA2 mutant can be rescued by overproduction of threonine deaminase, another route of threonine degradation, indicating that over-accumulation of threonine rather than the decrease of glycine causes the lethal phenotype. It also indicates that glycine production via the threonine aldolase route is not essential in Arabidopsis[PMID 17172352]. Glycine can also be produced from glyoxylate by glyoxylate aminotransferase. There are at least two distinct types of glyoxylate aminotransferase activities in plants. One has primarily serine:glyoxylate aminotransferase activity, the other exhibits primarily glutamate:glyoxylate aminotransferase activity. In Arabidopsis, a single gene, AGT1, encodes the former enzyme, whereas two genes AOAT1 (GGAT1) and AOAT2 (GGAT2) are responsible for the later enzyme activity. Mutations of AGT1 or AOAT1 indicate that both genes are important for photorespiration in the peroxisome[PMID 11309139, 12631323].
